# Cell wall organisation > cellulose > cellulose synthase complex (CSC) > CSC assembly > regulatory protein (STELLO)

Organism: Avicennia marina
Source: MapMan bin assignment (PLAZA 5.0)

Genes assigned to this bin (1):
- MSTRG.6431

Identifier: 21.1.1.2.1
Parent bin: Cell wall organisation > cellulose > cellulose synthase complex (CSC) > CSC assembly
